EMBL GEMs Provencibacterium massiliense Marseille P2780: Glycerophospholipid metabolism
Organism: Provencibacterium massiliense Marseille P2780
101 reactions and 9 genes.
The model file names no subsystems; reactions are grouped by the subsystem or pathway that their identifiers have in BiGG, VMH, KEGG or MetaCyc, so a group may be only a fragment of its pathway.

1. 2-acyl-glycerophospho-ethanolamine acyltransferase (n-C16:0) (2AGPEAT160), EC 2.3.1.40
   2-Acyl-sn-glycero-3-phosphoethanolamine (n-C16:0) + ATP + Hexadecanoate (n-C16:0) -> AMP + Phosphatidylethanolamine (dihexadecanoyl, n-C16:0) + Diphosphate  (cytosol)

2. Acyl-(acyl carrier protein):phosphate acyltransferase (C12:0) (ACPPAT120)
   Dodecanoyl-ACP (n-C12:0ACP) + H+ + Phosphate -> Acyl carrier protein + Dodecanoly-phosphate (n-C12:0)  (cytosol)
   Genes: WP_079699258.1

3. Acyl-phosphate:glycerol-3-phosphate acyltransferase (C12:0) (APG3PAT120)
   Dodecanoly-phosphate (n-C12:0) + Glycerol 3-phosphate -> 1-dodecanoyl-sn-glycerol 3-phosphate + H+ + Phosphate  (cytosol)
   Genes: WP_079700168.1

4. 1-tetradecanoyl-sn-glycerol 3-phosphate O-acyltransferase (n-C12:0) (AGPAT120), EC 2.3.1.51
   1-dodecanoyl-sn-glycerol 3-phosphate + Dodecanoyl-ACP (n-C12:0ACP) -> Acyl carrier protein + 1,2-didodecanoyl-sn-glycerol 3-phosphate  (cytosol)

5. CDP-diacylglycerol synthetase (n-C12:0) (DASYN120), EC 2.7.7.41
   CTP + H+ + 1,2-didodecanoyl-sn-glycerol 3-phosphate -> CDP-1,2-didodecanoylglycerol + Diphosphate  (cytosol)
   Genes: WP_079700063.1

6. Phosphatidylglycerol synthase (n-C12:0) (PGSA120), EC 2.7.8.5
   CDP-1,2-didodecanoylglycerol + Glycerol 3-phosphate -> CMP + H+ + Phosphatidylglycerophosphate (didodecanoyl, n-C12:0)  (cytosol)
   Genes: WP_079697840.1 or WP_079698388.1

7. Phosphatidylglycerol phosphate phosphatase (n-C14:0) (PGPP120), EC 3.1.3.27
   H2O + Phosphatidylglycerophosphate (didodecanoyl, n-C12:0) -> Phosphatidylglycerol (didodecanoyl, n-C12:0) + Phosphate  (cytosol)

8. Acyl-(acyl carrier protein):phosphate acyltransferase (C14:0) (ACPPAT140)
   H+ + Myristoyl-ACP (n-C14:0ACP) + Phosphate -> Acyl carrier protein + Tetradecanoyl-phosphate (n-C14:0)  (cytosol)
   Genes: WP_079699258.1

9. Acyl-phosphate:glycerol-3-phosphate acyltransferase (C14:0) (APG3PAT140)
   Glycerol 3-phosphate + Tetradecanoyl-phosphate (n-C14:0) -> 1-tetradecanoyl-sn-glycerol 3-phosphate + H+ + Phosphate  (cytosol)
   Genes: WP_079700168.1

10. 1-tetradecanoyl-sn-glycerol 3-phosphate O-acyltransferase (n-C14:0) (AGPAT140), EC 2.3.1.51
   1-tetradecanoyl-sn-glycerol 3-phosphate + Myristoyl-ACP (n-C14:0ACP) -> Acyl carrier protein + 1,2-ditetradecanoyl-sn-glycerol 3-phosphate  (cytosol)

11. CDP-diacylglycerol synthetase (n-C14:0) (DASYN140), EC 2.7.7.41
   CTP + H+ + 1,2-ditetradecanoyl-sn-glycerol 3-phosphate -> CDP-1,2-ditetradecanoylglycerol + Diphosphate  (cytosol)
   Genes: WP_079700063.1

12. Phosphatidylglycerol synthase (n-C14:0) (PGSA140)
   CDP-1,2-ditetradecanoylglycerol + Glycerol 3-phosphate -> CMP + H+ + Phosphatidylglycerophosphate (ditetradecanoyl, n-C14:0)  (cytosol)
   Genes: WP_079697840.1 or WP_079698388.1

13. Phosphatidylglycerol phosphate phosphatase (n-C14:0) (PGPP140)
   H2O + Phosphatidylglycerophosphate (ditetradecanoyl, n-C14:0) -> Phosphatidylglycerol (ditetradecanoyl, n-C14:0) + Phosphate  (cytosol)

14. Phosphatidylserine syntase (n-C14:0) (PSSA140)
   CDP-1,2-ditetradecanoylglycerol + L-Serine -> CMP + H+ + Phosphatidylserine (ditetradecanoyl, n-C14:0)  (cytosol)

15. Phosphatidylserine decarboxylase (n-C14:0) (PSD140)
   H+ + Phosphatidylserine (ditetradecanoyl, n-C14:0) -> CO2 + Phosphatidylethanolamine (ditetradecanoyl, n-C14:0)  (cytosol)

16. Acyl-(acyl carrier protein):phosphate acyltransferase (C14:1) (ACPPAT141)
   H+ + Phosphate + Cis-tetradec-7-enoyl-[acyl-carrier protein] (n-C14:1) -> Acyl carrier protein + Tetradecanoyl-phosphate (n-C14:1)  (cytosol)
   Genes: WP_079699258.1

17. Acylphosphatase (C14:1) (APH141)
   H2O + Tetradecanoyl-phosphate (n-C14:1) -> 2 H+ + Phosphate + Tetradecenoate (n-C14:1)  (cytosol)

18. Acyl-(acyl carrier protein):phosphate acyltransferase (C16:0) (ACPPAT160)
   H+ + Palmitoyl-ACP (n-C16:0ACP) + Phosphate -> Acyl carrier protein + Hexadecanoyl-phosphate (n-C16:0)  (cytosol)
   Genes: WP_079699258.1

19. Acyl-phosphate:glycerol-3-phosphate acyltransferase (C16:0) (APG3PAT160)
   Glycerol 3-phosphate + Hexadecanoyl-phosphate (n-C16:0) -> 1-hexadecanoyl-sn-glycerol 3-phosphate + H+ + Phosphate  (cytosol)
   Genes: WP_079700168.1

20. 1-hexadecanoyl-sn-glycerol 3-phosphate O-acyltransferase (n-C16:0) (AGPAT160), EC 2.3.1.51
   1-hexadecanoyl-sn-glycerol 3-phosphate + Palmitoyl-ACP (n-C16:0ACP) -> Acyl carrier protein + 1,2-dihexadecanoyl-sn-glycerol 3-phosphate  (cytosol)
   Genes: WP_079698347.1

21. CDP-diacylglycerol synthetase (n-C16:0) (DASYN160), EC 2.7.7.41
   CTP + H+ + 1,2-dihexadecanoyl-sn-glycerol 3-phosphate -> CDP-1,2-dihexadecanoylglycerol + Diphosphate  (cytosol)
   Genes: WP_079700063.1

22. Phosphatidylglycerol synthase (n-C16:0) (PGSA160), EC 2.7.8.5
   CDP-1,2-dihexadecanoylglycerol + Glycerol 3-phosphate -> CMP + H+ + Phosphatidylglycerophosphate (dihexadecanoyl, n-C16:0)  (cytosol)
   Genes: WP_079697840.1 or WP_079698388.1

23. Phosphatidylglycerol phosphate phosphatase (n-C16:0) (PGPP160), EC 3.1.3.27
   H2O + Phosphatidylglycerophosphate (dihexadecanoyl, n-C16:0) -> Phosphatidylglycerol (dihexadecanoyl, n-C16:0) + Phosphate  (cytosol)

24. Acyl-(acyl carrier protein):phosphate acyltransferase (C16:1) (ACPPAT161)
   H+ + Cis-hexadec-9-enoyl-[acyl-carrier protein] (n-C16:1) + Phosphate -> Acyl carrier protein + Hexadecanoyl-phosphate (n-C16:1)  (cytosol)
   Genes: WP_079699258.1

25. Acyl-phosphate:glycerol-3-phosphate acyltransferase (C16:1) (APG3PAT161)
   Glycerol 3-phosphate + Hexadecanoyl-phosphate (n-C16:1) -> 1-hexadec-9-enoyl-sn-glycerol 3-phosphate + H+ + Phosphate  (cytosol)
   Genes: WP_079700168.1

26. 1-hexadec-7-enoyl-sn-glycerol 3-phosphate O-acyltransferase (n-C16:1) (AGPAT161), EC 2.3.1.51
   1-hexadec-9-enoyl-sn-glycerol 3-phosphate + Cis-hexadec-9-enoyl-[acyl-carrier protein] (n-C16:1) -> Acyl carrier protein + 1,2-dihexadec-9-enoyl-sn-glycerol 3-phosphate  (cytosol)
   Genes: WP_079698347.1

27. CDP-diacylglycerol synthetase (n-C16:1) (DASYN161), EC 2.7.7.41
   CTP + H+ + 1,2-dihexadec-9-enoyl-sn-glycerol 3-phosphate -> CDP-1,2-dihexadec-9-enoylglycerol + Diphosphate  (cytosol)
   Genes: WP_079700063.1

28. Phosphatidylglycerol synthase (n-C16:1) (PGSA161), EC 2.7.8.5
   CDP-1,2-dihexadec-9-enoylglycerol + Glycerol 3-phosphate -> CMP + H+ + Phosphatidylglycerophosphate (dihexadec-9-enoyl, n-C16:1)  (cytosol)
   Genes: WP_079697840.1 or WP_079698388.1

29. Acyl-(acyl carrier protein):phosphate acyltransferase (C18:0) (ACPPAT180)
   H+ + Octadecanoyl-ACP (n-C18:0ACP) + Phosphate -> Acyl carrier protein + Octadecanoyl-phosphate (n-C18:0)  (cytosol)
   Genes: WP_079699258.1

30. Acyl-phosphate:glycerol-3-phosphate acyltransferase (C18:0) (APG3PAT180)
   Glycerol 3-phosphate + Octadecanoyl-phosphate (n-C18:0) -> 1-octadecanoyl-sn-glycerol 3-phosphate + H+ + Phosphate  (cytosol)
   Genes: WP_079700168.1

31. 1-octadecanoyl-sn-glycerol 3-phosphate O-acyltransferase (n-C18:0) (AGPAT180), EC 2.3.1.51
   1-octadecanoyl-sn-glycerol 3-phosphate + Octadecanoyl-ACP (n-C18:0ACP) -> Acyl carrier protein + 1,2-dioctadecanoyl-sn-glycerol 3-phosphate  (cytosol)
   Genes: WP_079698347.1

32. CDP-diacylglycerol synthetase (n-C18:0) (DASYN180), EC 2.7.7.41
   CTP + H+ + 1,2-dioctadecanoyl-sn-glycerol 3-phosphate -> CDP-1,2-dioctadecanoylglycerol + Diphosphate  (cytosol)
   Genes: WP_079700063.1

33. Phosphatidylglycerol synthase (n-C18:0) (PGSA180), EC 2.7.8.5
   CDP-1,2-dioctadecanoylglycerol + Glycerol 3-phosphate -> CMP + H+ + Phosphatidylglycerophosphate (dioctadecanoyl, n-C18:0)  (cytosol)
   Genes: WP_079697840.1 or WP_079698388.1

34. Phosphatidylserine syntase (n-C18:0) (PSSA180), EC 2.7.8.8
   CDP-1,2-dioctadecanoylglycerol + L-Serine -> CMP + H+ + Phosphatidylserine (dioctadecanoyl, n-C18:0)  (cytosol)

35. Phosphatidylserine decarboxylase (n-C18:0) (PSD180), EC 4.1.1.65
   H+ + Phosphatidylserine (dioctadecanoyl, n-C18:0) -> CO2 + Phosphatidylethanolamine (dioctadecanoyl, n-C18:0)  (cytosol)

36. Acyl-(acyl carrier protein):phosphate acyltransferase (C18:1) (ACPPAT181)
   H+ + Cis-octadec-11-enoyl-[acyl-carrier protein] (n-C18:1) + Phosphate -> Acyl carrier protein + Octadecanoyl-phosphate (n-C18:1)  (cytosol)
   Genes: WP_079699258.1

37. Acyl-phosphate:glycerol-3-phosphate acyltransferase (C18:1) (APG3PAT181)
   Glycerol 3-phosphate + Octadecanoyl-phosphate (n-C18:1) -> 1-octadec-11-enoyl-sn-glycerol 3-phosphate + H+ + Phosphate  (cytosol)
   Genes: WP_079700168.1

38. 1-octadec-7-enoyl-sn-glycerol 3-phosphate O-acyltransferase (n-C18:1) (AGPAT181), EC 2.3.1.51
   1-octadec-11-enoyl-sn-glycerol 3-phosphate + Cis-octadec-11-enoyl-[acyl-carrier protein] (n-C18:1) -> Acyl carrier protein + 1,2-dioctadec-11-enoyl-sn-glycerol 3-phosphate  (cytosol)
   Genes: WP_079698347.1

39. CDP-diacylglycerol synthetase (n-C18:1) (DASYN181), EC 2.7.7.41
   CTP + H+ + 1,2-dioctadec-11-enoyl-sn-glycerol 3-phosphate -> CDP-1,2-dioctadec-11-enoylglycerol + Diphosphate  (cytosol)
   Genes: WP_079700063.1

40. Phosphatidylglycerol synthase (n-C18:1) (PGSA181), EC 2.7.8.5
   CDP-1,2-dioctadec-11-enoylglycerol + Glycerol 3-phosphate -> CMP + H+ + Phosphatidylglycerophosphate (dioctadec-11-enoyl, n-C18:1)  (cytosol)
   Genes: WP_079697840.1 or WP_079698388.1

41. Phosphatidylglycerol phosphate phosphatase (n-C18:1) (PGPP181), EC 3.1.3.27
   H2O + Phosphatidylglycerophosphate (dioctadec-11-enoyl, n-C18:1) -> Phosphatidylglycerol (dioctadec-11-enoyl, n-C18:1) + Phosphate  (cytosol)

42. Diacylglycerol kinase (n-C12:0) (DAGK120)
   1,2-Diacyl-sn-glycerol (didodecanoyl, n-C12:0) + ATP -> ADP + H+ + 1,2-didodecanoyl-sn-glycerol 3-phosphate  (cytosol)
   Genes: WP_079699210.1

43. Diacylglycerol kinase (n-C14:0) (DAGK140)
   1,2-Diacyl-sn-glycerol (ditetradecanoyl, n-C14:0) + ATP -> ADP + H+ + 1,2-ditetradecanoyl-sn-glycerol 3-phosphate  (cytosol)
   Genes: WP_079699210.1

44. Diacylglycerol kinase (n-C16:0) (DAGK160), EC 2.7.1.107
   1,2-Diacyl-sn-glycerol (dihexadecanoyl, n-C16:0) + ATP -> ADP + H+ + 1,2-dihexadecanoyl-sn-glycerol 3-phosphate  (cytosol)
   Genes: WP_079699210.1

45. Diacylglycerol kinase (n-C16:1) (DAGK161)
   1,2-Diacyl-sn-glycerol (dihexadec-9-enoyl, n-C16:1) + ATP -> ADP + H+ + 1,2-dihexadec-9-enoyl-sn-glycerol 3-phosphate  (cytosol)
   Genes: WP_079699210.1

46. Diacylglycerol kinase (n-C18:0) (DAGK180)
   1,2-Diacyl-sn-glycerol (dioctadecanoyl, n-C18:0) + ATP -> ADP + H+ + 1,2-dioctadecanoyl-sn-glycerol 3-phosphate  (cytosol)
   Genes: WP_079699210.1

47. Diacylglycerol kinase (n-C18:1) (DAGK181)
   1,2-Diacyl-sn-glycerol (dioctadec-11-enoyl, n-C18:1) + ATP -> ADP + H+ + 1,2-dioctadec-11-enoyl-sn-glycerol 3-phosphate  (cytosol)
   Genes: WP_079699210.1

48. Lysophospholipase L2 (2-acylglycerophosphotidate, n-C12:0) (LPLIPAL2A120), EC 3.1.1.5
   2-dodecanoyl-sn-glycerol 3-phosphate + H2O -> Dodecanoate (n-C12:0) + Glycerol 3-phosphate + 2 H+  (cytosol)

49. 2-acyl-glycerophospho-ethanolamine acyltransferase (n-C12:0) (2AGPEAT120)
   2-Acyl-sn-glycero-3-phosphoethanolamine (n-C12:0) + ATP + Dodecanoate (n-C12:0) -> AMP + Phosphatidylethanolamine (didodecanoyl, n-C12:0) + Diphosphate  (cytosol)

50. Glycerol-3-phosphate acyltransferase (C12:0) (G3PAT120), EC 2.3.1.15
   Dodecanoyl-ACP (n-C12:0ACP) + Glycerol 3-phosphate -> 1-dodecanoyl-sn-glycerol 3-phosphate + Acyl carrier protein  (cytosol)
   Genes: WP_079699258.1

51. Glycerol-3-phosphate acyltransferase (C14:0) (G3PAT140), EC 2.3.1.15
   Glycerol 3-phosphate + Myristoyl-ACP (n-C14:0ACP) -> 1-tetradecanoyl-sn-glycerol 3-phosphate + Acyl carrier protein  (cytosol)
   Genes: WP_079699258.1

52. Glycerol-3-phosphate acyltransferase (C16:0) (G3PAT160), EC 2.3.1.15
   Glycerol 3-phosphate + Palmitoyl-ACP (n-C16:0ACP) -> 1-hexadecanoyl-sn-glycerol 3-phosphate + Acyl carrier protein  (cytosol)
   Genes: WP_079699258.1

53. Glycerol-3-phosphate acyltransferase (C16:1) (G3PAT161), EC 2.3.1.15
   Glycerol 3-phosphate + Cis-hexadec-9-enoyl-[acyl-carrier protein] (n-C16:1) -> 1-hexadec-9-enoyl-sn-glycerol 3-phosphate + Acyl carrier protein  (cytosol)
   Genes: WP_079699258.1

54. Glycerol-3-phosphate acyltransferase (C18:0) (G3PAT180), EC 2.3.1.15
   Glycerol 3-phosphate + Octadecanoyl-ACP (n-C18:0ACP) -> 1-octadecanoyl-sn-glycerol 3-phosphate + Acyl carrier protein  (cytosol)
   Genes: WP_079699258.1

55. Glycerol-3-phosphate acyltransferase (C18:1) (G3PAT181), EC 2.3.1.15
   Glycerol 3-phosphate + Cis-octadec-11-enoyl-[acyl-carrier protein] (n-C18:1) -> 1-octadec-11-enoyl-sn-glycerol 3-phosphate + Acyl carrier protein  (cytosol)
   Genes: WP_079699258.1

56. Glycerol-3-phosphate dehydrogenase (NAD) (G3PD1), EC 1.1.1.94
   Glycerol 3-phosphate + Nicotinamide adenine dinucleotide <-> Dihydroxyacetone phosphate + H+ + Nicotinamide adenine dinucleotide - reduced  (cytosol)
   Genes: WP_079700503.1

57. Lysophospholipase L2 (2-acylglycerophosphotidate, n-C18:1) (LPLIPAL2A181)
   2-octadec-11-enoyl-sn-glycerol 3-phosphate + H2O -> Glycerol 3-phosphate + 2 H+ + Octadecenoate (n-C18:1)  (cytosol)

58. 2-acyl-glycerophospho-ethanolamine acyltransferase (n-C18:1) (2AGPEAT181)
   2-Acyl-sn-glycero-3-phosphoethanolamine (n-C18:1) + ATP + Octadecenoate (n-C18:1) -> AMP + Phosphatidylethanolamine (dioctadec-11-enoyl, n-C18:1) + Diphosphate  (cytosol)

59. Lysophospholipase L2 (2-acylglycerophosphoethanolamine, n-C18:0) (LPLIPAL2E180), EC 3.1.1.5
   2-Acyl-sn-glycero-3-phosphoethanolamine (n-C18:0) + H2O -> Sn-Glycero-3-phosphoethanolamine + H+ + Octadecanoate (n-C18:0)  (cytosol)
   Genes: WP_079700005.1

60. Glycerophosphodiester phosphodiesterase (Glycerophosphoethanolamine) (GPDDA2), EC 3.1.4.46
   Sn-Glycero-3-phosphoethanolamine + H2O -> Ethanolamine + Glycerol 3-phosphate + H+  (cytosol)

61. 2-acyl-glycerophospho-glycerol acyltransferase (n-C18:0) (2AGPGAT180)
   2-Acyl-sn-glycero-3-phosphoglycerol (n-C18:0) + ATP + Octadecanoate (n-C18:0) -> AMP + Phosphatidylglycerol (dioctadecanoyl, n-C18:0) + Diphosphate  (cytosol)

62. Lysophospholipase L2 (2-acylglycerophosphoglycerol, n-C16:1) (LPLIPAL2G161)
   2-Acyl-sn-glycero-3-phosphoglycerol (n-C16:1) + H2O -> Glycerophosphoglycerol + H+ + Hexadecenoate (n-C16:1)  (cytosol)

63. Glycerophosphodiester phosphodiesterase (Glycerophosphoglycerol) (GPDDA4), EC 3.1.4.46
   Glycerophosphoglycerol + H2O -> Glycerol + Glycerol 3-phosphate + H+  (cytosol)

64. 2-acyl-glycerophospho-ethanolamine acyltransferase (n-C16:1) (2AGPEAT161)
   2-Acyl-sn-glycero-3-phosphoethanolamine (n-C16:1) + ATP + Hexadecenoate (n-C16:1) -> AMP + Phosphatidylethanolamine (dihexadec-9enoyl, n-C16:1) + Diphosphate  (cytosol)

65. Lysophospholipase L2 (2-acylglycerophosphoglycerol, n-C18:0) (LPLIPAL2G180)
   2-Acyl-sn-glycero-3-phosphoglycerol (n-C18:0) + H2O -> Glycerophosphoglycerol + H+ + Octadecanoate (n-C18:0)  (cytosol)

66. Phosphatidate phosphatase (periplasmic, n-C16:1) (PAPA161pp)
   H2O + 1,2-dihexadec-9-enoyl-sn-glycerol 3-phosphate -> 1,2-Diacyl-sn-glycerol (dihexadec-9-enoyl, n-C16:1) + Phosphate  (periplasm)

67. Phosphatidate phosphatase (periplasmic, n-C18:0) (PAPA180pp)
   H2O + 1,2-dioctadecanoyl-sn-glycerol 3-phosphate -> 1,2-Diacyl-sn-glycerol (dioctadecanoyl, n-C18:0) + Phosphate  (periplasm)

68. Phosphatidylglycerol phosphate phosphatase (periplasm, n-C14:0) (PGPP120pp), EC 3.1.3.27
   H2O + Phosphatidylglycerophosphate (didodecanoyl, n-C12:0) -> Phosphatidylglycerol (didodecanoyl, n-C12:0) + Phosphate  (periplasm)

69. Cardiolipin synthase (periplasmic, n-C12:0) (CLPNS120pp)
   2 Phosphatidylglycerol (didodecanoyl, n-C12:0) <-> Cardiolipin (tetradodecanoyl, n-C12:0) + Glycerol  (periplasm)

70. Cardiolipin hydrolase (periplasm, n-C12:0) (CLPNH120pp)
   Cardiolipin (tetradodecanoyl, n-C12:0) + H2O -> H+ + 1,2-didodecanoyl-sn-glycerol 3-phosphate + Phosphatidylglycerol (didodecanoyl, n-C12:0)  (periplasm)

71. Phosphatidate phosphatase (periplasmic, n-C12:0) (PAPA120pp)
   H2O + 1,2-didodecanoyl-sn-glycerol 3-phosphate -> 1,2-Diacyl-sn-glycerol (didodecanoyl, n-C12:0) + Phosphate  (periplasm)

72. Phospholipase A1 (phosphatidate, n-C12:0) (periplasm) (PLIPA1A120pp), EC 3.1.1.32
   H2O + 1,2-didodecanoyl-sn-glycerol 3-phosphate -> 2-dodecanoyl-sn-glycerol 3-phosphate + Dodecanoate (n-C12:0)  (periplasm)

73. Cardiolipin synthase (periplasmic, n-C14:0) (CLPNS140pp)
   2 Phosphatidylglycerol (ditetradecanoyl, n-C14:0) <-> Cardiolipin (tetratetradecanoyl, n-C14:0) + Glycerol  (periplasm)

74. Cardiolipin hydrolase (periplasm, n-C14:0) (CLPNH140pp)
   Cardiolipin (tetratetradecanoyl, n-C14:0) + H2O -> H+ + 1,2-ditetradecanoyl-sn-glycerol 3-phosphate + Phosphatidylglycerol (ditetradecanoyl, n-C14:0)  (periplasm)

75. Phosphatidate phosphatase (periplasmic, n-C14:0) (PAPA140pp)
   H2O + 1,2-ditetradecanoyl-sn-glycerol 3-phosphate -> 1,2-Diacyl-sn-glycerol (ditetradecanoyl, n-C14:0) + Phosphate  (periplasm)

76. Phospholipase A2 (phosphatidate, n-C14:0) (periplasm) (PLIPA2A140pp), EC 3.1.1.4
   H2O + 1,2-ditetradecanoyl-sn-glycerol 3-phosphate -> 1-tetradecanoyl-sn-glycerol 3-phosphate + H+ + Tetradecanoate (n-C14:0)  (periplasm)

77. Lysophospholipase L1 (2-acylglycerophosphotidate, n-C14:0) (periplasm) (LPLIPAL1A140pp), EC 3.1.1.5
   1-tetradecanoyl-sn-glycerol 3-phosphate + H2O -> Glycerol 3-phosphate + H+ + Tetradecanoate (n-C14:0)  (periplasm)

78. Cardiolipin synthase (periplasmic, n-C16:0) (CLPNS160pp)
   2 Phosphatidylglycerol (dihexadecanoyl, n-C16:0) <-> Cardiolipin (tetrahexadecanoyl, n-C16:0) + Glycerol  (periplasm)

79. Cardiolipin hydrolase (periplasm, n-C16:0) (CLPNH160pp)
   Cardiolipin (tetrahexadecanoyl, n-C16:0) + H2O -> H+ + 1,2-dihexadecanoyl-sn-glycerol 3-phosphate + Phosphatidylglycerol (dihexadecanoyl, n-C16:0)  (periplasm)

80. Phosphatidate phosphatase (periplasmic, n-C16:0) (PAPA160pp), EC 3.1.3.4
   H2O + 1,2-dihexadecanoyl-sn-glycerol 3-phosphate -> 1,2-Diacyl-sn-glycerol (dihexadecanoyl, n-C16:0) + Phosphate  (periplasm)

81. Phospholipase A2 (phosphatidate, n-C16:0) (periplasm) (PLIPA2A160pp), EC 3.1.1.4
   H2O + 1,2-dihexadecanoyl-sn-glycerol 3-phosphate -> 1-hexadecanoyl-sn-glycerol 3-phosphate + H+ + Hexadecanoate (n-C16:0)  (periplasm)

82. Lysophospholipase L1 (2-acylglycerophosphotidate, n-C16:0) (periplasm) (LPLIPAL1A160pp), EC 3.1.1.5
   1-hexadecanoyl-sn-glycerol 3-phosphate + H2O -> Glycerol 3-phosphate + H+ + Hexadecanoate (n-C16:0)  (periplasm)

83. Cardiolipin synthase (periplasmic, n-C18:1) (CLPNS181pp)
   2 Phosphatidylglycerol (dioctadec-11-enoyl, n-C18:1) <-> Cardiolipin (tetraoctadec-11-enoyl, n-C18:1) + Glycerol  (periplasm)

84. Cardiolipin hydrolase (periplasm, n-C18:1) (CLPNH181pp)
   Cardiolipin (tetraoctadec-11-enoyl, n-C18:1) + H2O -> H+ + 1,2-dioctadec-11-enoyl-sn-glycerol 3-phosphate + Phosphatidylglycerol (dioctadec-11-enoyl, n-C18:1)  (periplasm)

85. Phosphatidate phosphatase (periplasmic, n-C18:1) (PAPA181pp)
   H2O + 1,2-dioctadec-11-enoyl-sn-glycerol 3-phosphate -> 1,2-Diacyl-sn-glycerol (dioctadec-11-enoyl, n-C18:1) + Phosphate  (periplasm)

86. Phospholipase A1 (phosphatidate, n-C18:1) (periplasm) (PLIPA1A181pp)
   H2O + 1,2-dioctadec-11-enoyl-sn-glycerol 3-phosphate -> 2-octadec-11-enoyl-sn-glycerol 3-phosphate + Octadecenoate (n-C18:1)  (periplasm)

87. Phosphatidylglycerol phosphate phosphatase (periplasm, n-C14:0) (PGPP140pp)
   H2O + Phosphatidylglycerophosphate (ditetradecanoyl, n-C14:0) -> Phosphatidylglycerol (ditetradecanoyl, n-C14:0) + Phosphate  (periplasm)

88. Phosphatidylglycerol phosphate phosphatase (periplasm, n-C16:0) (PGPP160pp), EC 3.1.3.27
   H2O + Phosphatidylglycerophosphate (dihexadecanoyl, n-C16:0) -> Phosphatidylglycerol (dihexadecanoyl, n-C16:0) + Phosphate  (periplasm)

89. Phosphatidylglycerol phosphate phosphatase (periplasm, n-C16:1) (PGPP161pp), EC 3.1.3.27
   H2O + Phosphatidylglycerophosphate (dihexadec-9-enoyl, n-C16:1) -> Phosphatidylglycerol (dihexadec-9-enoyl, n-C16:1) + Phosphate  (periplasm)

90. Phospholipase A1 (phosphatidylglycerol, n-C16:1) (periplasm) (PLIPA1G161pp)
   H2O + Phosphatidylglycerol (dihexadec-9-enoyl, n-C16:1) -> 2-Acyl-sn-glycero-3-phosphoglycerol (n-C16:1) + H+ + Hexadecenoate (n-C16:1)  (periplasm)

91. Phosphatidylglycerol phosphate phosphatase (periplasm, n-C18:0) (PGPP180pp), EC 3.1.3.27
   H2O + Phosphatidylglycerophosphate (dioctadecanoyl, n-C18:0) -> Phosphatidylglycerol (dioctadecanoyl, n-C18:0) + Phosphate  (periplasm)

92. Phospholipase A1 (phosphatidylglycerol, n-C18:0) (periplasm) (PLIPA1G180pp)
   H2O + Phosphatidylglycerol (dioctadecanoyl, n-C18:0) -> 2-Acyl-sn-glycero-3-phosphoglycerol (n-C18:0) + H+ + Octadecanoate (n-C18:0)  (periplasm)

93. Phosphatidylglycerol phosphate phosphatase (periplasm, n-C18:1) (PGPP181pp), EC 3.1.3.27
   H2O + Phosphatidylglycerophosphate (dioctadec-11-enoyl, n-C18:1) -> Phosphatidylglycerol (dioctadec-11-enoyl, n-C18:1) + Phosphate  (periplasm)

94. Phospholipase A1 (phosphatidylethanolamine, n-C12:0) (periplasm) (PLIPA1E120pp)
   H2O + Phosphatidylethanolamine (didodecanoyl, n-C12:0) -> 2-Acyl-sn-glycero-3-phosphoethanolamine (n-C12:0) + Dodecanoate (n-C12:0) + H+  (periplasm)

95. Phospholipase A1 (phosphatidylethanolamine, n-C16:0) (periplasm) (PLIPA1E160pp), EC 3.1.1.32
   H2O + Phosphatidylethanolamine (dihexadecanoyl, n-C16:0) -> 2-Acyl-sn-glycero-3-phosphoethanolamine (n-C16:0) + H+ + Hexadecanoate (n-C16:0)  (periplasm)

96. Phospholipase A1 (phosphatidylethanolamine, n-C16:1) (periplasm) (PLIPA1E161pp)
   H2O + Phosphatidylethanolamine (dihexadec-9enoyl, n-C16:1) -> 2-Acyl-sn-glycero-3-phosphoethanolamine (n-C16:1) + H+ + Hexadecenoate (n-C16:1)  (periplasm)

97. Phospholipase A1 (phosphatidylethanolamine, n-C18:0) (periplasm) (PLIPA1E180pp), EC 3.1.1.32
   H2O + Phosphatidylethanolamine (dioctadecanoyl, n-C18:0) -> 2-Acyl-sn-glycero-3-phosphoethanolamine (n-C18:0) + H+ + Octadecanoate (n-C18:0)  (periplasm)

98. Phospholipase A1 (phosphatidylethanolamine, n-C18:1) (periplasm) (PLIPA1E181pp)
   H2O + Phosphatidylethanolamine (dioctadec-11-enoyl, n-C18:1) -> 2-Acyl-sn-glycero-3-phosphoethanolamine (n-C18:1) + H+ + Octadecenoate (n-C18:1)  (periplasm)

99. Phospholipase A2 (phosphatidylethanolamine, n-C14:0) (periplasm) (PLIPA2E140pp)
   H2O + Phosphatidylethanolamine (ditetradecanoyl, n-C14:0) -> 1-Acyl-sn-glycero-3-phosphoethanolamine (n-C14:0) + H+ + Tetradecanoate (n-C14:0)  (periplasm)

100. Lysophospholipase L1 (2-acylglycerophosphoethanolamine, n-C14:0) (periplasm) (LPLIPAL1E140pp)
   1-Acyl-sn-glycero-3-phosphoethanolamine (n-C14:0) + H2O -> Sn-Glycero-3-phosphoethanolamine + H+ + Tetradecanoate (n-C14:0)  (periplasm)

101. Sulfite reductase (SO3R)
   5 H+ + 3 Nicotinamide adenine dinucleotide - reduced + Sulfite -> 3 H2O + Hydrogen sulfide + 3 Nicotinamide adenine dinucleotide  (cytosol)